2690837.3 (emmamglass/ProbioticsAndWomensHealth): Chloroalkane and chloroalkene degradation
Organism: Eggerthella guodeyinii
5 reactions and 10 genes.
The model file names no subsystems; reactions are grouped by the subsystem or pathway that their identifiers have in BiGG, VMH, KEGG or MetaCyc, so a group may be only a fragment of its pathway.
Identifiers like ele:Elen_2479 are KEGG genes, often of other species, which seem to stand in for this genome's matching genes.

reaction | equation | compartment | EC | gene rule | PMID
Chloroacetaldehyde:NAD+ oxidoreductase | 2-Chloroethanal + H2O + NAD ⇌ Chloroacetic acid + NADH + 2 H+ | cytosol | 1.2.1.-, 1.2.1.3 | ele:Elen_2479 or rhd:R2APBS1_0097 or ele:Elen_1838 | -
Reduced Ferredoxin:Acetylene Oxidoreductase (Atp-Hydrolysing) | Ethyne + H2O + ATP + H+ + Reducedferredoxin ⇌ Ethylene + ADP + Phosphate + Oxidizedferredoxin | cytosol | 1.18.6.1 | gbm:Gbem_1731 or sted:SPTER_48950 | -
acetaldehyde hydro-lyase | Ethyne + H2O → Acetaldehyde | cytosol | 4.2.1.112 | pef:A7E78_00110 or ag:AAQ08379 or pace:A6070_04635 | -
cis-3-Chloro-2-propene-1-ol:NAD+ oxidoreductase | cis-3-Chloro-2-propene-1-ol + NAD ⇌ NADH + H+ + cis-3-Chloroallyl aldehyde | cytosol | 1.1.1.1 | ele:Elen_2478 or btk:BT9727_0165 | -
rxn06890 | cis-3-Chloroallyl aldehyde + H2O → cis-3-Chloroacrylic acid + 3 H+ | cytosol | 1.2.1.3 | ele:Elen_2479 or rhd:R2APBS1_0097 or ele:Elen_1838 | -